A KEGG organism pathway
Organism: Umezawaea sp. Da 62-37 (Prokaryotes > Bacteria > Actinomycetota > Umezawaea)
The steps and any description are KEGG's general ones. This genome's genes are matched to them by orthology.

Reactions
L-Tryptophan => L-Formylkynurenine. L-Tryptophan + Oxygen <=> L-Formylkynurenine (R00678, EC 1.13.11.11). Catalysed by tryptophan 2,3-dioxygenase: RM788_03255, RM788_26715.
3-Hydroxy-L-kynurenine => 3-Hydroxyanthranilate. 3-Hydroxy-L-kynurenine + H2O <=> 3-Hydroxyanthranilate + L-Alanine (R02668, EC 3.7.1.3). Catalysed by kynureninase: kynU (RM788_26710).
2-Amino-3-carboxymuconate semialdehyde => 2-Aminomuconate semialdehyde. 2-Amino-3-carboxymuconate semialdehyde <=> 2-Aminomuconate semialdehyde + CO2 (R04323, EC 4.1.1.45). Catalysed by aminocarboxymuconate-semialdehyde decarboxylase: RM788_45370.
3-Hydroxyanthranilate => Cinnavalininate. 2 3-Hydroxyanthranilate + 4 Oxygen <=> Cinnavalininate + 2 Superoxide + 2 Hydrogen peroxide + 2 H+ (R02670, EC 1.11.1.21, 1.11.1.6). Catalysed by catalase: RM788_05995, RM788_26470, RM788_48750, RM788_50275; catalase-peroxidase: katG (RM788_48510).
Indole-3-acetaldehyde => Indole-3-acetate. Indole-3-acetaldehyde + NAD+ + H2O <=> Indole-3-acetate + NADH + H+ (R02678, EC 1.2.1.3). Catalysed by aldehyde dehydrogenase (NAD+): RM788_21165.
(Indol-3-yl)acetamide => Indole-3-acetate. (Indol-3-yl)acetamide + H2O <=> Indole-3-acetate + Ammonia (R03096, EC 3.5.1.4). Catalysed by amidase: RM788_00485, RM788_41640, RM788_47020.
3-Indoleacetonitrile => Indole-3-acetate. 3-Indoleacetonitrile + 2 H2O <=> Indole-3-acetate + Ammonia (R03093, EC 3.5.5.1). Catalysed by nitrilase: RM788_04275, RM788_46280.
3-Indoleacetonitrile => (Indol-3-yl)acetamide. (Indol-3-yl)acetamide <=> 3-Indoleacetonitrile + H2O (R04020, EC 4.2.1.84). Catalysed by nitrile hydratase subunit alpha: nthA (RM788_09775).
L-Formylkynurenine => Formylanthranilate. L-Formylkynurenine + H2O <=> Formylanthranilate + L-Alanine (R03936, EC 3.7.1.3). Catalysed by kynureninase: kynU.
L-Kynurenine => Anthranilate. L-Kynurenine + H2O <=> Anthranilate + L-Alanine (R00987, EC 3.7.1.3). Catalysed by kynureninase: kynU.
2-Oxoadipate => Glutaryl-CoA. 2-Oxoadipate + CoA + NAD+ <=> Glutaryl-CoA + CO2 + NADH + H+ (R01933, EC 1.2.1.-). Catalysed by dihydrolipoyl dehydrogenase: lpdA (RM788_18255), lpdA (RM788_35825).
Glutaryl-CoA => Crotonoyl-CoA. Glutaryl-CoA + Electron-transferring flavoprotein <=> Crotonoyl-CoA + Reduced electron-transferring flavoprotein + CO2 (R02488, EC 1.3.8.6). Catalysed by glutaryl-CoA dehydrogenase: RM788_15100.
Crotonoyl-CoA => (S)-3-Hydroxybutanoyl-CoA. (S)-3-Hydroxybutanoyl-CoA <=> Crotonoyl-CoA + H2O (R03026, EC 4.2.1.17). Catalysed by enoyl-CoA hydratase: RM788_08130, RM788_17755, RM788_22665, RM788_38980; 3-hydroxyacyl-CoA dehydrogenase / enoyl-CoA hydratase / 3-hydroxybutyryl-CoA epimerase: RM788_15300.
(S)-3-Hydroxybutanoyl-CoA => Acetoacetyl-CoA. (S)-3-Hydroxybutanoyl-CoA + NAD+ <=> Acetoacetyl-CoA + NADH + H+ (R01975, EC 1.1.1.35). Catalysed by 3-hydroxyacyl-CoA dehydrogenase / enoyl-CoA hydratase / 3-hydroxybutyryl-CoA epimerase: RM788_15300.
Acetoacetyl-CoA => Acetyl-CoA. 2 Acetyl-CoA <=> CoA + Acetoacetyl-CoA (R00238, EC 2.3.1.9). Catalysed by acetyl-CoA C-acetyltransferase: RM788_15295, RM788_17970, RM788_24440, RM788_29440, RM788_50445.
5-Hydroxyindoleacetaldehyde => 5-Hydroxyindoleacetate. 5-Hydroxyindoleacetaldehyde + NAD+ + H2O <=> 5-Hydroxyindoleacetate + H+ + NADH (R04903, EC 1.2.1.3). Catalysed by aldehyde dehydrogenase (NAD+): RM788_21165.

This pathway is Tryptophan metabolism - Umezawaea sp. Da 62-37.
KEGG pathway ume00380
Class: Metabolism > Amino acid metabolism
